Transport reactions in the metabolic network rhea_MOUSE of Mus musculus (Mouse) (part 3 of 4)

- a 6-(alpha-D-glucosaminyl)-1-(1,2-diacyl-sn-glycero-3-phospho)-1D-myo-inositol [generic compartment 1] <=> a 6-(alpha-D-glucosaminyl)-1-(1,2-diacyl-sn-glycero-3-phospho)-1D-myo-inositol [generic compartment 2]. Genes: Clptm1l
- 6-(alpha-D-glucosaminyl)-(1-octadecanoyl,2-(9Z)-octadecenoyl-sn-glycero-3-phospho)-1D-myo-inositol [generic compartment 1] <=> 6-(alpha-D-glucosaminyl)-(1-octadecanoyl,2-(9Z)-octadecenoyl-sn-glycero-3-phospho)-1D-myo-inositol [generic compartment 2]. Genes: Clptm1l
- H(+) (translocated) [generic compartment 1] + 2 nitrate [generic compartment 1] <=> H(+) (translocated) [generic compartment 2] + 2 nitrate [generic compartment 2]. Genes: Slc17a5
- CDP [generic compartment 1] + CDP-L-ribitol [generic compartment 2] <=> CDP [generic compartment 2] + CDP-L-ribitol [generic compartment 1]. Genes: Slc35a1 or Slc35a4
- 2-oxoglutarate [generic compartment 1] + malonate [generic compartment 2] <=> 2-oxoglutarate [generic compartment 2] + malonate [generic compartment 1]. Genes: Slc25a11
- maleate [generic compartment 1] + 2-oxoglutarate [generic compartment 2] <=> maleate [generic compartment 2] + 2-oxoglutarate [generic compartment 1]. Genes: Slc25a11
- (S)-malate [generic compartment 1] + malonate [generic compartment 2] <=> (S)-malate [generic compartment 2] + malonate [generic compartment 1]. Genes: Slc25a10
- sulfate [generic compartment 1] + phosphate [generic compartment 2] <=> sulfate [generic compartment 2] + phosphate [generic compartment 1]. Genes: Slc25a14 or Slc25a10 or Slc25a30
- succinate [generic compartment 1] + malonate [generic compartment 2] <=> succinate [generic compartment 2] + malonate [generic compartment 1]. Genes: Slc25a10
- H(+) (translocated) [generic compartment 1] + L-lysyl-glycine [generic compartment 1] <=> H(+) (translocated) [generic compartment 2] + L-lysyl-glycine [generic compartment 2]. Genes: Slc15a1
- 2 H(+) (translocated) [generic compartment 1] + L-aspartyl-glycine [generic compartment 1] <=> 2 H(+) (translocated) [generic compartment 2] + L-aspartyl-glycine [generic compartment 2]. Genes: Slc15a1
- 2 H(+) (translocated) [generic compartment 1] + glycyl-L-aspartate [generic compartment 1] <=> 2 H(+) (translocated) [generic compartment 2] + glycyl-L-aspartate [generic compartment 2]. Genes: Slc15a1
- 2 H(+) (translocated) [generic compartment 1] + glycyl-L-glutamate [generic compartment 1] <=> 2 H(+) (translocated) [generic compartment 2] + glycyl-L-glutamate [generic compartment 2]. Genes: Slc15a1
- 2 H(+) (translocated) [generic compartment 1] + L-alanyl-L-aspartate [generic compartment 1] <=> 2 H(+) (translocated) [generic compartment 2] + L-alanyl-L-aspartate [generic compartment 2]. Genes: Slc15a1
- H(+) (translocated) [generic compartment 1] + L-phenylalanyl-L-leucine [generic compartment 1] <=> H(+) (translocated) [generic compartment 2] + L-phenylalanyl-L-leucine [generic compartment 2]. Genes: Slc15a1
- H(+) (translocated) [generic compartment 1] + L-phenylalanyl-L-phenylalanine [generic compartment 1] <=> H(+) (translocated) [generic compartment 2] + L-phenylalanyl-L-phenylalanine [generic compartment 2]. Genes: Slc15a1
- H(+) (translocated) [generic compartment 1] + L-tyrosylglycine [generic compartment 1] <=> H(+) (translocated) [generic compartment 2] + L-tyrosylglycine [generic compartment 2]. Genes: Slc15a1
- H(+) (translocated) [generic compartment 1] + L-leucyl-L-leucine [generic compartment 1] <=> H(+) (translocated) [generic compartment 2] + L-leucyl-L-leucine [generic compartment 2]. Genes: Slc15a1
- H(+) (translocated) [generic compartment 1] + L-methionyl-L-phenylalanyl-L-methionine [generic compartment 1] <=> H(+) (translocated) [generic compartment 2] + L-methionyl-L-phenylalanyl-L-methionine [generic compartment 2]. Genes: Slc15a1
- H(+) (translocated) [generic compartment 1] + L-alanyl-L-leucyl-L-alanine [generic compartment 1] <=> H(+) (translocated) [generic compartment 2] + L-alanyl-L-leucyl-L-alanine [generic compartment 2]. Genes: Slc15a1
- 2-oxoglutarate [generic compartment 1] + hexanedioate [generic compartment 2] <=> 2-oxoglutarate [generic compartment 2] + hexanedioate [generic compartment 1]. Genes: Slc25a21
- 2-oxoheptanedioate [generic compartment 1] + 2-oxoglutarate [generic compartment 2] <=> 2-oxoheptanedioate [generic compartment 2] + 2-oxoglutarate [generic compartment 1]. Genes: Slc25a21
- 2-oxoglutarate [generic compartment 1] + heptanedioate [generic compartment 2] <=> 2-oxoglutarate [generic compartment 2] + heptanedioate [generic compartment 1]. Genes: Slc25a21
- 3,3'-diiodo-L-thyronine [generic compartment 1] <=> 3,3'-diiodo-L-thyronine [generic compartment 2]. Genes: Slc7a5 or Slc7a8 or Slc16a2
- 2 Na(+) [generic compartment 1] + creatine [generic compartment 1] + chloride [generic compartment 1] <=> 2 Na(+) [generic compartment 2] + creatine [generic compartment 2] + chloride [generic compartment 2]. Genes: Slc6a8
- taurochenodeoxycholate [generic compartment 1] <=> taurochenodeoxycholate [generic compartment 2]. Genes: Slco1a5 or Slc51a or Slc51b
- glycodeoxycholate [generic compartment 1] <=> glycodeoxycholate [generic compartment 2]. Genes: Slco1a5 or Slc51a or Slc51b
- H(+) (translocated) [generic compartment 1] + (S)-3-hydroxybutanoate [generic compartment 1] <=> H(+) (translocated) [generic compartment 2] + (S)-3-hydroxybutanoate [generic compartment 2]. Genes: Slc16a7
- tauronorcholate [generic compartment 1] + 2 Na(+) [generic compartment 1] <=> tauronorcholate [generic compartment 2] + 2 Na(+) [generic compartment 2]. Genes: Slc10a2 or Slc10a1
- taurochenodeoxycholate [generic compartment 1] + 2 Na(+) [generic compartment 1] <=> taurochenodeoxycholate [generic compartment 2] + 2 Na(+) [generic compartment 2]. Genes: Slc10a2 or Slc10a1
- 3 Na(+) [generic compartment 1] + fumarate [generic compartment 1] <=> 3 Na(+) [generic compartment 2] + fumarate [generic compartment 2]. Genes: Slc13a2 or Slc13a3
- urate [generic compartment 1] + nicotinate [generic compartment 2] <=> urate [generic compartment 2] + nicotinate [generic compartment 1]. Genes: Slc22a12
- 2 H(+) (translocated) [generic compartment 1] + ATP [generic compartment 1] + phosphate [generic compartment 2] <=> 2 H(+) (translocated) [generic compartment 2] + ATP [generic compartment 2] + phosphate [generic compartment 1]. Genes: Slc25a24 or Slc25a23
- orotate [generic compartment 1] + nicotinate [generic compartment 2] <=> orotate [generic compartment 2] + nicotinate [generic compartment 1]. Genes: Slc22a12
- taurodeoxycholate [generic compartment 1] + 2 Na(+) [generic compartment 1] <=> taurodeoxycholate [generic compartment 2] + 2 Na(+) [generic compartment 2]. Genes: Slc10a2 or Slc10a1
- (S)-carnitine [generic compartment 1] + Na(+) [generic compartment 1] <=> (S)-carnitine [generic compartment 2] + Na(+) [generic compartment 2]. Genes: Slc22a5
- Na(+) [generic compartment 1] + an O-acyl-(R)-carnitine [generic compartment 1] <=> Na(+) [generic compartment 2] + an O-acyl-(R)-carnitine [generic compartment 2]. Genes: Slc22a5
- L-glutamyl-L-arginyl-glycyl-L-methionyl-L-threonine [generic compartment 1] + Na(+) [generic compartment 1] <=> L-glutamyl-L-arginyl-glycyl-L-methionyl-L-threonine [generic compartment 2] + Na(+) [generic compartment 2]. Genes: Slc22a5
- (R)-carnitine [generic compartment 1] + glycine betaine [generic compartment 2] <=> (R)-carnitine [generic compartment 2] + glycine betaine [generic compartment 1]. Genes: Slc22a5
- Na(+) [generic compartment 1] + O-butanoyl-(R)-carnitine [generic compartment 1] <=> Na(+) [generic compartment 2] + O-butanoyl-(R)-carnitine [generic compartment 2]. Genes: Slc22a5
- H(+) (translocated) [generic compartment 1] + agmatine [generic compartment 2] <=> H(+) (translocated) [generic compartment 2] + agmatine [generic compartment 1]. Genes: Slc47a1
- H(+) (translocated) [generic compartment 1] + estrone 3-sulfate [generic compartment 2] <=> H(+) (translocated) [generic compartment 2] + estrone 3-sulfate [generic compartment 1]. Genes: Slc47a1
- glutarate [generic compartment 1] + estrone 3-sulfate [generic compartment 2] <=> glutarate [generic compartment 2] + estrone 3-sulfate [generic compartment 1]. Genes: Slc22a8
- glutarate [generic compartment 1] + taurocholate [generic compartment 2] <=> glutarate [generic compartment 2] + taurocholate [generic compartment 1]. Genes: Slc22a8
- 2 Na(+) [generic compartment 1] + O-butanoyl-(R)-carnitine [generic compartment 1] + chloride [generic compartment 1] <=> 2 Na(+) [generic compartment 2] + O-butanoyl-(R)-carnitine [generic compartment 2] + chloride [generic compartment 2]. Genes: Slc6a14
- 2 Na(+) [generic compartment 1] + taurohyodeoxycholate [generic compartment 1] <=> 2 Na(+) [generic compartment 2] + taurohyodeoxycholate [generic compartment 2]. Genes: Slc10a1
- tauro-beta-muricholate [generic compartment 1] + 2 Na(+) [generic compartment 1] <=> tauro-beta-muricholate [generic compartment 2] + 2 Na(+) [generic compartment 2]. Genes: Slc10a2 or Slc10a1
- H(+) (translocated) [generic compartment 1] + creatinine [generic compartment 2] <=> H(+) (translocated) [generic compartment 2] + creatinine [generic compartment 1]. Genes: Slc47a1
- 2 H(+) (translocated) [generic compartment 1] + Ca(2+) [generic compartment 2] <=> 2 H(+) (translocated) [generic compartment 2] + Ca(2+) [generic compartment 1]. Genes: Ghitm or Letm1
- 2 Na(+) [generic compartment 1] + 2-methyl-2-(methylamino)propanoate [generic compartment 1] + chloride [generic compartment 1] <=> 2 Na(+) [generic compartment 2] + 2-methyl-2-(methylamino)propanoate [generic compartment 2] + chloride [generic compartment 2]. Genes: Slc6a20a
- estrone 3-sulfate [generic compartment 1] + L-glutamate [generic compartment 2] <=> estrone 3-sulfate [generic compartment 2] + L-glutamate [generic compartment 1]. Genes: Slco4a1
- oxalate [generic compartment 1] + chloride [generic compartment 2] <=> oxalate [generic compartment 2] + chloride [generic compartment 1]. Genes: Slc26a11 or Slc26a6 or Slc26a8
- oxalate [generic compartment 1] + sulfate [generic compartment 2] <=> oxalate [generic compartment 2] + sulfate [generic compartment 1]. Genes: Slc25a14 or Slc25a30 or Slc26a1 or Slc26a2 or Slc26a6
- 3 Na(+) [generic compartment 1] + 2,2-dimethylsuccinate [generic compartment 1] <=> 3 Na(+) [generic compartment 2] + 2,2-dimethylsuccinate [generic compartment 2]. Genes: Slc13a3
- (S)-malate [generic compartment 1] + 3 Na(+) [generic compartment 1] <=> (S)-malate [generic compartment 2] + 3 Na(+) [generic compartment 2]. Genes: Slc13a3
- 3,3',5-triiodo-L-thyronine [generic compartment 1] + L-glutamate [generic compartment 2] <=> 3,3',5-triiodo-L-thyronine [generic compartment 2] + L-glutamate [generic compartment 1]. Genes: Slco4a1
- L-thyroxine [generic compartment 1] + L-glutamate [generic compartment 2] <=> L-thyroxine [generic compartment 2] + L-glutamate [generic compartment 1]. Genes: Slco4a1
- taurocholate [generic compartment 1] + L-glutamate [generic compartment 2] <=> taurocholate [generic compartment 2] + L-glutamate [generic compartment 1]. Genes: Slco4a1
- glutarate [generic compartment 1] + dehydroepiandrosterone 3-sulfate [generic compartment 2] <=> glutarate [generic compartment 2] + dehydroepiandrosterone 3-sulfate [generic compartment 1]. Genes: Slc22a8
- hydrogencarbonate [generic compartment 1] + iodide [generic compartment 2] <=> hydrogencarbonate [generic compartment 2] + iodide [generic compartment 1]. Genes: Slc26a4
- iodide [generic compartment 1] + chloride [generic compartment 2] <=> iodide [generic compartment 2] + chloride [generic compartment 1]. Genes: Slc26a4 or Slc26a2
- urate [generic compartment 1] + 2-oxoglutarate [generic compartment 2] <=> urate [generic compartment 2] + 2-oxoglutarate [generic compartment 1]. Genes: Slc22a8
- H(+) (translocated) [generic compartment 1] + Li(+) [generic compartment 2] <=> H(+) (translocated) [generic compartment 2] + Li(+) [generic compartment 1]. Genes: Slc9a1 or Slc9b2
- Li(+) [generic compartment 1] + Na(+) [generic compartment 2] <=> Li(+) [generic compartment 2] + Na(+) [generic compartment 1]. Genes: Slc9a1 or Slc9b2
- citrate [generic compartment 1] + D-threo-isocitrate [generic compartment 2] <=> citrate [generic compartment 2] + D-threo-isocitrate [generic compartment 1]. Genes: Slc25a1
- citrate [generic compartment 1] + trans-aconitate [generic compartment 2] <=> citrate [generic compartment 2] + trans-aconitate [generic compartment 1]. Genes: Slc25a1
- citrate [generic compartment 1] + maleate [generic compartment 2] <=> citrate [generic compartment 2] + maleate [generic compartment 1]. Genes: Slc25a1
- glutarate [generic compartment 1] + prostaglandin E2 [generic compartment 2] <=> glutarate [generic compartment 2] + prostaglandin E2 [generic compartment 1]. Genes: Slc22a8
- 2-oxoglutarate [generic compartment 1] + prostaglandin E2 [generic compartment 2] <=> 2-oxoglutarate [generic compartment 2] + prostaglandin E2 [generic compartment 1]. Genes: Slc22a8
- glutarate [generic compartment 1] + prostaglandin F2alpha [generic compartment 2] <=> glutarate [generic compartment 2] + prostaglandin F2alpha [generic compartment 1]. Genes: Slc22a8
- prostaglandin F2alpha [generic compartment 1] + 2-oxoglutarate [generic compartment 2] <=> prostaglandin F2alpha [generic compartment 2] + 2-oxoglutarate [generic compartment 1]. Genes: Slc22a8
- (R)-carnitine [generic compartment 1] + 2-oxoglutarate [generic compartment 2] <=> (R)-carnitine [generic compartment 2] + 2-oxoglutarate [generic compartment 1]. Genes: Slc22a8
- glutarate [generic compartment 1] + (R)-carnitine [generic compartment 2] <=> glutarate [generic compartment 2] + (R)-carnitine [generic compartment 1]. Genes: Slc22a8
- taurocholate [generic compartment 1] + 2-oxoglutarate [generic compartment 2] <=> taurocholate [generic compartment 2] + 2-oxoglutarate [generic compartment 1]. Genes: Slc22a8
- glutarate [generic compartment 1] + urate [generic compartment 2] <=> glutarate [generic compartment 2] + urate [generic compartment 1]. Genes: Slc22a8
- N-acetyl-L-aspartyl-L-glutamate [generic compartment 1] <=> N-acetyl-L-aspartyl-L-glutamate [generic compartment 2]. Genes: Slc17a5
- H(+) (translocated) [generic compartment 1] + L-alanyl-L-lysine [generic compartment 1] <=> H(+) (translocated) [generic compartment 2] + L-alanyl-L-lysine [generic compartment 2]. Genes: Slc15a1
- H(+) (translocated) [generic compartment 1] + L-alanyl-L-valine [generic compartment 1] <=> H(+) (translocated) [generic compartment 2] + L-alanyl-L-valine [generic compartment 2]. Genes: Slc15a1
- 2 H(+) (translocated) [generic compartment 1] + Zn(2+) [generic compartment 2] <=> 2 H(+) (translocated) [generic compartment 2] + Zn(2+) [generic compartment 1]. Genes: Slc30a1 or Slc30a2 or Slc30a3 or Slc30a4 or Slc30a5 or Slc30a8 or Slc30a9
- Ca(2+) [generic compartment 1] + 3 Li(+) [generic compartment 2] <=> Ca(2+) [generic compartment 2] + 3 Li(+) [generic compartment 1]. Genes: Slc8b1
- GMP [generic compartment 1] + GDP-beta-L-fucose [generic compartment 2] <=> GMP [generic compartment 2] + GDP-beta-L-fucose [generic compartment 1]. Genes: Slc35c1
- 2 hydrogencarbonate [generic compartment 1] + Na(+) [generic compartment 1] + chloride [generic compartment 2] <=> 2 hydrogencarbonate [generic compartment 2] + Na(+) [generic compartment 2] + chloride [generic compartment 1]. Genes: Slc4a9 or Slc4a10 or Slc4a8
- L-homoarginine [generic compartment 1] + L-arginine [generic compartment 2] <=> L-homoarginine [generic compartment 2] + L-arginine [generic compartment 1]. Genes: Slc25a29
- N(omega)-methyl-L-arginine [generic compartment 1] + L-arginine [generic compartment 2] <=> N(omega)-methyl-L-arginine [generic compartment 2] + L-arginine [generic compartment 1]. Genes: Slc25a29
- ADP [generic compartment 1] + CoA [generic compartment 2] <=> ADP [generic compartment 2] + CoA [generic compartment 1]. Genes: Slc25a42 or Slc25a17
- 3'-dephospho-CoA [generic compartment 1] + ADP [generic compartment 2] <=> 3'-dephospho-CoA [generic compartment 2] + ADP [generic compartment 1]. Genes: Slc25a42
- adenosine 3',5'-bisphosphate [generic compartment 1] + ADP [generic compartment 2] <=> adenosine 3',5'-bisphosphate [generic compartment 2] + ADP [generic compartment 1]. Genes: Slc25a42 or Slc25a17
- ADP [generic compartment 1] + AMP [generic compartment 2] <=> ADP [generic compartment 2] + AMP [generic compartment 1]. Genes: Slc25a42 or Slc25a17
- 2 H(+) (translocated) [generic compartment 1] + acetylcholine [generic compartment 2] <=> 2 H(+) (translocated) [generic compartment 2] + acetylcholine [generic compartment 1]. Genes: Slc18a3
- D-fructopyranose [generic compartment 1] + Na(+) [generic compartment 1] <=> D-fructopyranose [generic compartment 2] + Na(+) [generic compartment 2]. Genes: Slc5a10
- propanoate [generic compartment 1] + 2 Na(+) [generic compartment 1] <=> propanoate [generic compartment 2] + 2 Na(+) [generic compartment 2]. Genes: Slc5a8
- acetate [generic compartment 1] + 2 Na(+) [generic compartment 1] <=> acetate [generic compartment 2] + 2 Na(+) [generic compartment 2]. Genes: Slc5a8
- 2 Na(+) [generic compartment 1] + butanoate [generic compartment 1] <=> 2 Na(+) [generic compartment 2] + butanoate [generic compartment 2]. Genes: Slc5a8
- nicotinate [generic compartment 1] + 2 Na(+) [generic compartment 1] <=> nicotinate [generic compartment 2] + 2 Na(+) [generic compartment 2]. Genes: Slc5a8
- (R)-3-hydroxybutanoate [generic compartment 1] + 2 Na(+) [generic compartment 1] <=> (R)-3-hydroxybutanoate [generic compartment 2] + 2 Na(+) [generic compartment 2]. Genes: Slc5a8
- 2 Na(+) [generic compartment 1] + acetoacetate [generic compartment 1] <=> 2 Na(+) [generic compartment 2] + acetoacetate [generic compartment 2]. Genes: Slc5a8
- 2 Na(+) [generic compartment 1] + 4-methyl-2-oxopentanoate [generic compartment 1] <=> 2 Na(+) [generic compartment 2] + 4-methyl-2-oxopentanoate [generic compartment 2]. Genes: Slc5a8
- scyllo-inositol [generic compartment 1] + 2 Na(+) [generic compartment 1] <=> scyllo-inositol [generic compartment 2] + 2 Na(+) [generic compartment 2]. Genes: Slc5a3
- H(+) (translocated) [generic compartment 1] + Cd(2+) [generic compartment 1] <=> H(+) (translocated) [generic compartment 2] + Cd(2+) [generic compartment 2]. Genes: Slc11a2
- H(+) (translocated) [generic compartment 1] + Co(2+) [generic compartment 1] <=> H(+) (translocated) [generic compartment 2] + Co(2+) [generic compartment 2]. Genes: Slc11a2
- H(+) (translocated) [generic compartment 1] + Ni(2+) [generic compartment 1] <=> H(+) (translocated) [generic compartment 2] + Ni(2+) [generic compartment 2]. Genes: Slc11a2
- Ca(2+) [generic compartment 1] + Mn(2+) [generic compartment 2] <=> Ca(2+) [generic compartment 2] + Mn(2+) [generic compartment 1]. Genes: Slc30a10
- FMN [generic compartment 1] + AMP [generic compartment 2] <=> FMN [generic compartment 2] + AMP [generic compartment 1]. Genes: Slc25a17
- CoA [generic compartment 1] + AMP [generic compartment 2] <=> CoA [generic compartment 2] + AMP [generic compartment 1]. Genes: Slc25a17
- 3'-dephospho-CoA [generic compartment 1] + AMP [generic compartment 2] <=> 3'-dephospho-CoA [generic compartment 2] + AMP [generic compartment 1]. Genes: Slc25a17
- CoA [generic compartment 1] + FAD [generic compartment 2] <=> CoA [generic compartment 2] + FAD [generic compartment 1]. Genes: Slc25a17
- adenosine 3',5'-bisphosphate [generic compartment 1] + FAD [generic compartment 2] <=> adenosine 3',5'-bisphosphate [generic compartment 2] + FAD [generic compartment 1]. Genes: Slc25a17
- CoA [generic compartment 1] + FMN [generic compartment 2] <=> CoA [generic compartment 2] + FMN [generic compartment 1]. Genes: Slc25a17
- adenosine 3',5'-bisphosphate [generic compartment 1] + FMN [generic compartment 2] <=> adenosine 3',5'-bisphosphate [generic compartment 2] + FMN [generic compartment 1]. Genes: Slc25a17
- FMN [generic compartment 1] + NAD(+) [generic compartment 2] <=> FMN [generic compartment 2] + NAD(+) [generic compartment 1]. Genes: Slc25a17
- FAD [generic compartment 1] + NAD(+) [generic compartment 2] <=> FAD [generic compartment 2] + NAD(+) [generic compartment 1]. Genes: Slc25a17
- CoA [generic compartment 1] + NAD(+) [generic compartment 2] <=> CoA [generic compartment 2] + NAD(+) [generic compartment 1]. Genes: Slc25a17
- adenosine 3',5'-bisphosphate [generic compartment 1] + NAD(+) [generic compartment 2] <=> adenosine 3',5'-bisphosphate [generic compartment 2] + NAD(+) [generic compartment 1]. Genes: Slc25a17
- ADP [generic compartment 1] + FMN [generic compartment 2] <=> ADP [generic compartment 2] + FMN [generic compartment 1]. Genes: Slc25a17
- maleate [generic compartment 1] + sulfate [generic compartment 2] <=> maleate [generic compartment 2] + sulfate [generic compartment 1]. Genes: Slc25a14 or Slc25a30
- sulfate [generic compartment 1] + sulfite [generic compartment 2] <=> sulfate [generic compartment 2] + sulfite [generic compartment 1]. Genes: Slc25a14 or Slc25a30
- thiosulfate [generic compartment 1] + sulfate [generic compartment 2] <=> thiosulfate [generic compartment 2] + sulfate [generic compartment 1]. Genes: Slc25a14 or Slc25a30 or Slc26a1
- (3S)-citramalate [generic compartment 1] + sulfate [generic compartment 2] <=> (3S)-citramalate [generic compartment 2] + sulfate [generic compartment 1]. Genes: Slc25a14 or Slc25a30
- (3R)-citramalate [generic compartment 1] + sulfate [generic compartment 2] <=> (3R)-citramalate [generic compartment 2] + sulfate [generic compartment 1]. Genes: Slc25a14 or Slc25a30
- H(+) (translocated) [generic compartment 1] + (S)-malate [generic compartment 2] + phosphate [generic compartment 1] <=> H(+) (translocated) [generic compartment 2] + (S)-malate [generic compartment 1] + phosphate [generic compartment 2]. Genes: Ucp2
- H(+) (translocated) [generic compartment 1] + oxaloacetate [generic compartment 2] + phosphate [generic compartment 1] <=> H(+) (translocated) [generic compartment 2] + oxaloacetate [generic compartment 1] + phosphate [generic compartment 2]. Genes: Ucp2
- H(+) (translocated) [generic compartment 1] + L-aspartate [generic compartment 2] + phosphate [generic compartment 1] <=> H(+) (translocated) [generic compartment 2] + L-aspartate [generic compartment 1] + phosphate [generic compartment 2]. Genes: Ucp2
- L-thyroxine sulfate [generic compartment 1] <=> L-thyroxine sulfate [generic compartment 2]. Genes: Slco1c1
- 1D-chiro-inositol [generic compartment 1] + 2 Na(+) [generic compartment 1] <=> 1D-chiro-inositol [generic compartment 2] + 2 Na(+) [generic compartment 2]. Genes: Slc5a11
- D-xylose [generic compartment 1] + 2 Na(+) [generic compartment 1] <=> D-xylose [generic compartment 2] + 2 Na(+) [generic compartment 2]. Genes: Slc5a11
- thiamine diphosphate [generic compartment 1] + thiamine phosphate [generic compartment 2] <=> thiamine diphosphate [generic compartment 2] + thiamine phosphate [generic compartment 1]. Genes: Slc25a19
- H(+) (translocated) [generic compartment 1] + malonate [generic compartment 2] + phosphate [generic compartment 1] <=> H(+) (translocated) [generic compartment 2] + malonate [generic compartment 1] + phosphate [generic compartment 2]. Genes: Ucp2
- H(+) (translocated) [generic compartment 1] + sulfate [generic compartment 2] + phosphate [generic compartment 1] <=> H(+) (translocated) [generic compartment 2] + sulfate [generic compartment 1] + phosphate [generic compartment 2]. Genes: Ucp2
- L-aspartate [generic compartment 1] + sulfate [generic compartment 2] <=> L-aspartate [generic compartment 2] + sulfate [generic compartment 1]. Genes: Slc25a14 or Slc25a30
- sulfate [generic compartment 1] + D-aspartate [generic compartment 2] <=> sulfate [generic compartment 2] + D-aspartate [generic compartment 1]. Genes: Slc25a14 or Slc25a30
- sulfate [generic compartment 1] + (2R,3R)-tartrate [generic compartment 2] <=> sulfate [generic compartment 2] + (2R,3R)-tartrate [generic compartment 1]. Genes: Slc25a14 or Slc25a30
- (S,S)-tartrate [generic compartment 1] + sulfate [generic compartment 2] <=> (S,S)-tartrate [generic compartment 2] + sulfate [generic compartment 1]. Genes: Slc25a14 or Slc25a30
- adenosine 3',5'-bisphosphate [generic compartment 1] + AMP [generic compartment 2] <=> adenosine 3',5'-bisphosphate [generic compartment 2] + AMP [generic compartment 1]. Genes: Slc25a17
- orotate [generic compartment 1] + a carboxylate [generic compartment 2] <=> orotate [generic compartment 2] + a carboxylate [generic compartment 1]. Genes: Slc22a13
- 2 hydrogencarbonate [generic compartment 1] + Co(2+) [generic compartment 1] <=> 2 hydrogencarbonate [generic compartment 2] + Co(2+) [generic compartment 2]. Genes: Slc39a8
- UTP [generic compartment 1] + UDP [generic compartment 2] <=> UTP [generic compartment 2] + UDP [generic compartment 1]. Genes: Slc25a33
- UTP [generic compartment 1] + dUTP [generic compartment 2] <=> UTP [generic compartment 2] + dUTP [generic compartment 1]. Genes: Slc25a33
- UTP [generic compartment 1] + 5-methyl-UTP [generic compartment 2] <=> UTP [generic compartment 2] + 5-methyl-UTP [generic compartment 1]. Genes: Slc25a33
- UTP [generic compartment 1] + 5-methyl-UDP [generic compartment 2] <=> UTP [generic compartment 2] + 5-methyl-UDP [generic compartment 1]. Genes: Slc25a33
- UTP [generic compartment 1] + CTP [generic compartment 2] <=> UTP [generic compartment 2] + CTP [generic compartment 1]. Genes: Slc25a33 or Slc25a36
- UTP [generic compartment 1] + CDP [generic compartment 2] <=> UTP [generic compartment 2] + CDP [generic compartment 1]. Genes: Slc25a33
- UTP [generic compartment 1] + dCTP [generic compartment 2] <=> UTP [generic compartment 2] + dCTP [generic compartment 1]. Genes: Slc25a33
- UTP [generic compartment 1] + dCDP [generic compartment 2] <=> UTP [generic compartment 2] + dCDP [generic compartment 1]. Genes: Slc25a33
- UTP [generic compartment 1] + GTP [generic compartment 2] <=> UTP [generic compartment 2] + GTP [generic compartment 1]. Genes: Slc25a33
- UTP [generic compartment 1] + GDP [generic compartment 2] <=> UTP [generic compartment 2] + GDP [generic compartment 1]. Genes: Slc25a33
- UTP [generic compartment 1] + dGTP [generic compartment 2] <=> UTP [generic compartment 2] + dGTP [generic compartment 1]. Genes: Slc25a33
- UTP [generic compartment 1] + dGDP [generic compartment 2] <=> UTP [generic compartment 2] + dGDP [generic compartment 1]. Genes: Slc25a33
- UTP [generic compartment 1] + ITP [generic compartment 2] <=> UTP [generic compartment 2] + ITP [generic compartment 1]. Genes: Slc25a33
- UDP [generic compartment 1] + CTP [generic compartment 2] <=> UDP [generic compartment 2] + CTP [generic compartment 1]. Genes: Slc25a36
- CTP [generic compartment 1] + UMP [generic compartment 2] <=> CTP [generic compartment 2] + UMP [generic compartment 1]. Genes: Slc25a36
- CTP [generic compartment 1] + dUTP [generic compartment 2] <=> CTP [generic compartment 2] + dUTP [generic compartment 1]. Genes: Slc25a36
- CTP [generic compartment 1] + dUMP [generic compartment 2] <=> CTP [generic compartment 2] + dUMP [generic compartment 1]. Genes: Slc25a36
- CDP [generic compartment 1] + CTP [generic compartment 2] <=> CDP [generic compartment 2] + CTP [generic compartment 1]. Genes: Slc25a36
- CMP [generic compartment 1] + CTP [generic compartment 2] <=> CMP [generic compartment 2] + CTP [generic compartment 1]. Genes: Slc25a36
- CTP [generic compartment 1] + dCTP [generic compartment 2] <=> CTP [generic compartment 2] + dCTP [generic compartment 1]. Genes: Slc25a36
- CTP [generic compartment 1] + dCDP [generic compartment 2] <=> CTP [generic compartment 2] + dCDP [generic compartment 1]. Genes: Slc25a36
- CTP [generic compartment 1] + dCMP [generic compartment 2] <=> CTP [generic compartment 2] + dCMP [generic compartment 1]. Genes: Slc25a36
- GTP [generic compartment 1] + CTP [generic compartment 2] <=> GTP [generic compartment 2] + CTP [generic compartment 1]. Genes: Slc25a36
- GDP [generic compartment 1] + CTP [generic compartment 2] <=> GDP [generic compartment 2] + CTP [generic compartment 1]. Genes: Slc25a36
- GMP [generic compartment 1] + CTP [generic compartment 2] <=> GMP [generic compartment 2] + CTP [generic compartment 1]. Genes: Slc25a36
- CTP [generic compartment 1] + dGTP [generic compartment 2] <=> CTP [generic compartment 2] + dGTP [generic compartment 1]. Genes: Slc25a36
- CTP [generic compartment 1] + dGMP [generic compartment 2] <=> CTP [generic compartment 2] + dGMP [generic compartment 1]. Genes: Slc25a36
- ITP [generic compartment 1] + CTP [generic compartment 2] <=> ITP [generic compartment 2] + CTP [generic compartment 1]. Genes: Slc25a36
- CTP [generic compartment 1] + IDP [generic compartment 2] <=> CTP [generic compartment 2] + IDP [generic compartment 1]. Genes: Slc25a36
- IMP [generic compartment 1] + CTP [generic compartment 2] <=> IMP [generic compartment 2] + CTP [generic compartment 1]. Genes: Slc25a36
- H(+) (translocated) [generic compartment 1] + ADP [generic compartment 1] + ATP [generic compartment 2] + Mg(2+) [generic compartment 2] <=> H(+) (translocated) [generic compartment 2] + ADP [generic compartment 2] + ATP [generic compartment 1] + Mg(2+) [generic compartment 1]. Genes: Slc25a24 or Slc25a23
- ADP [generic compartment 1] + diphosphate [generic compartment 2] <=> ADP [generic compartment 2] + diphosphate [generic compartment 1]. Genes: Slc25a24 or Slc25a23
- H(+) (translocated) [generic compartment 1] + ADP [generic compartment 1] + dAMP [generic compartment 2] <=> H(+) (translocated) [generic compartment 2] + ADP [generic compartment 2] + dAMP [generic compartment 1]. Genes: Slc25a24 or Slc25a23
- H(+) (translocated) [generic compartment 1] + 3'-AMP [generic compartment 2] + ADP [generic compartment 1] <=> H(+) (translocated) [generic compartment 2] + 3'-AMP [generic compartment 1] + ADP [generic compartment 2]. Genes: Slc25a24 or Slc25a23
- dAMP [generic compartment 1] + phosphate [generic compartment 2] <=> dAMP [generic compartment 2] + phosphate [generic compartment 1]. Genes: Slc25a24 or Slc25a23
- 3'-AMP [generic compartment 1] + phosphate [generic compartment 2] <=> 3'-AMP [generic compartment 2] + phosphate [generic compartment 1]. Genes: Slc25a24 or Slc25a23
- H(+) (translocated) [generic compartment 1] + dADP [generic compartment 1] + phosphate [generic compartment 2] <=> H(+) (translocated) [generic compartment 2] + dADP [generic compartment 2] + phosphate [generic compartment 1]. Genes: Slc25a24 or Slc25a23
- UDP-alpha-D-glucuronate [generic compartment 1] + UDP-N-acetyl-alpha-D-glucosamine [generic compartment 2] <=> UDP-alpha-D-glucuronate [generic compartment 2] + UDP-N-acetyl-alpha-D-glucosamine [generic compartment 1]. Genes: Slc35d1 or Slc35b4
- UDP [generic compartment 1] + ATP [generic compartment 2] <=> UDP [generic compartment 2] + ATP [generic compartment 1]. Genes: Slc35b1
- UTP [generic compartment 1] + ATP [generic compartment 2] <=> UTP [generic compartment 2] + ATP [generic compartment 1]. Genes: Slc35b1
- 2 H(+) (translocated) [generic compartment 1] + dopamine [generic compartment 2] <=> 2 H(+) (translocated) [generic compartment 2] + dopamine [generic compartment 1]. Genes: Slc18a1 or Slc18a2
- 2 H(+) (translocated) [generic compartment 1] + serotonin [generic compartment 2] <=> 2 H(+) (translocated) [generic compartment 2] + serotonin [generic compartment 1]. Genes: Slc18a3 or Slc18a1 or Slc18a2
- 2 H(+) (translocated) [generic compartment 1] + (R)-noradrenaline [generic compartment 2] <=> 2 H(+) (translocated) [generic compartment 2] + (R)-noradrenaline [generic compartment 1]. Genes: Slc18a1
- 2 H(+) (translocated) [generic compartment 1] + histamine [generic compartment 2] <=> 2 H(+) (translocated) [generic compartment 2] + histamine [generic compartment 1]. Genes: Slc18a2
- 2 H(+) (translocated) [generic compartment 1] + choline [generic compartment 2] <=> 2 H(+) (translocated) [generic compartment 2] + choline [generic compartment 1]. Genes: Slc18a3
- L-alanine [generic compartment 1] + D-serine [generic compartment 2] <=> L-alanine [generic compartment 2] + D-serine [generic compartment 1]. Genes: Slc7a10
- D-alanine [generic compartment 1] + L-alanine [generic compartment 2] <=> D-alanine [generic compartment 2] + L-alanine [generic compartment 1]. Genes: Slc7a10
- L-alanine [generic compartment 1] + D-threonine [generic compartment 2] <=> L-alanine [generic compartment 2] + D-threonine [generic compartment 1]. Genes: Slc7a10
- L-alanine [generic compartment 1] + D-cysteine [generic compartment 2] <=> L-alanine [generic compartment 2] + D-cysteine [generic compartment 1]. Genes: Slc7a10
- L-alanine [generic compartment 1] + beta-alanine [generic compartment 2] <=> L-alanine [generic compartment 2] + beta-alanine [generic compartment 1]. Genes: Slc7a10
- L-alanine [generic compartment 1] + 2-aminoisobutanoate [generic compartment 2] <=> L-alanine [generic compartment 2] + 2-aminoisobutanoate [generic compartment 1]. Genes: Slc7a10
- D-isoleucine [generic compartment 1] + D-serine [generic compartment 2] <=> D-isoleucine [generic compartment 2] + D-serine [generic compartment 1]. Genes: Slc7a10
- O-isobutanoyl-(R)-carnitine [generic compartment 1] <=> O-isobutanoyl-(R)-carnitine [generic compartment 2]. Genes: Slc22a1
- O-3-hydroxybutanoyl-(R)-carnitine [generic compartment 1] <=> O-3-hydroxybutanoyl-(R)-carnitine [generic compartment 2]. Genes: Slc22a1
- O-2-methylbutanoyl-(R)-carnitine [generic compartment 1] <=> O-2-methylbutanoyl-(R)-carnitine [generic compartment 2]. Genes: Slc22a1
- 2 (S)-lactate [generic compartment 1] + prostaglandin E3 [generic compartment 2] <=> 2 (S)-lactate [generic compartment 2] + prostaglandin E3 [generic compartment 1]. Genes: Slco2a1
- substance P [generic compartment 1] <=> substance P [generic compartment 2]. Genes: Slco1a5 or Slco2b1
- nicotinate [generic compartment 1] + a carboxylate [generic compartment 2] <=> nicotinate [generic compartment 2] + a carboxylate [generic compartment 1]. Genes: Slc22a13
- 2 (S)-lactate [generic compartment 1] + prostaglandin H2 [generic compartment 2] <=> 2 (S)-lactate [generic compartment 2] + prostaglandin H2 [generic compartment 1]. Genes: Slco2a1
- 2 (S)-lactate [generic compartment 1] + prostaglandin E2 [generic compartment 2] <=> 2 (S)-lactate [generic compartment 2] + prostaglandin E2 [generic compartment 1]. Genes: Slco2a1
- 2 (S)-lactate [generic compartment 1] + prostaglandin E1 [generic compartment 2] <=> 2 (S)-lactate [generic compartment 2] + prostaglandin E1 [generic compartment 1]. Genes: Slco2a1
- prostaglandin F2alpha [generic compartment 1] + 2 (S)-lactate [generic compartment 2] <=> prostaglandin F2alpha [generic compartment 2] + 2 (S)-lactate [generic compartment 1]. Genes: Slco2a1
- prostaglandin D2 [generic compartment 1] + 2 (S)-lactate [generic compartment 2] <=> prostaglandin D2 [generic compartment 2] + 2 (S)-lactate [generic compartment 1]. Genes: Slco2a1
- thromboxane B2 [generic compartment 1] + 2 (S)-lactate [generic compartment 2] <=> thromboxane B2 [generic compartment 2] + 2 (S)-lactate [generic compartment 1]. Genes: Slco2a1
- H(+) (translocated) [generic compartment 1] + 1-(9Z-octadecenoyl)-sn-glycero-3-phosphocholine [generic compartment 1] <=> H(+) (translocated) [generic compartment 2] + 1-(9Z-octadecenoyl)-sn-glycero-3-phosphocholine [generic compartment 2]. Genes: Spns1
- H(+) (translocated) [generic compartment 1] + 1-(9Z-octadecenoyl)-sn-glycero-3-phosphoethanolamine [generic compartment 1] <=> H(+) (translocated) [generic compartment 2] + 1-(9Z-octadecenoyl)-sn-glycero-3-phosphoethanolamine [generic compartment 2]. Genes: Spns1
- H(+) (translocated) [generic compartment 1] + 1-(9Z-octadecenoyl)-sn-glycero-3-phospho-(1'-sn-glycerol) [generic compartment 1] <=> H(+) (translocated) [generic compartment 2] + 1-(9Z-octadecenoyl)-sn-glycero-3-phospho-(1'-sn-glycerol) [generic compartment 2]. Genes: Spns1
- H(+) (translocated) [generic compartment 1] + 1-(4Z,7Z,10Z,13Z,16Z,19Z-docosahexaenoyl)-sn-glycero-3-phosphocholine [generic compartment 1] <=> H(+) (translocated) [generic compartment 2] + 1-(4Z,7Z,10Z,13Z,16Z,19Z-docosahexaenoyl)-sn-glycero-3-phosphocholine [generic compartment 2]. Genes: Spns1
- H(+) (translocated) [generic compartment 1] + 1-hexadecanoyl-sn-glycero-3-phosphocholine [generic compartment 1] <=> H(+) (translocated) [generic compartment 2] + 1-hexadecanoyl-sn-glycero-3-phosphocholine [generic compartment 2]. Genes: Spns1
- H(+) (translocated) [generic compartment 1] + 1-(1Z-hexadecenyl)-sn-glycero-3-phosphocholine [generic compartment 1] <=> H(+) (translocated) [generic compartment 2] + 1-(1Z-hexadecenyl)-sn-glycero-3-phosphocholine [generic compartment 2]. Genes: Spns1
